Cell Envelope Biosynthesis in Sporichthya polymorpha DSM 43042
Subsystem of EMBL GEMs Sporichthya polymorpha DSM 43042, a genome-scale metabolic model of Sporichthya polymorpha DSM 43042. It holds 121 reactions and 48 genes.
The model file names no subsystems; reactions are grouped by the subsystem or pathway that their identifiers have in BiGG, VMH, KEGG or MetaCyc, so a group may be only a fragment of its pathway.

- Acetoacetyl-ACP + H+ + NADPH ⇌ (3R)-3-Hydroxyacyl-[acyl-carrier protein] + NADP+ in the cytosol. 3-oxoacyl-[acyl-carrier-protein] reductase (n-C4:0) (EC 1.1.1.100), encoded by WP_019873397.1 or WP_019873991.1 or WP_019874017.1 or WP_019874098.1 or WP_019874923.1 or WP_019875144.1 or WP_019877555.1.
- (3R)-3-Hydroxyacyl-[acyl-carrier protein] → But-2-enoyl-[acyl-carrier protein] + H2O in the cytosol. 3-hydroxyacyl-[acyl-carrier-protein] dehydratase (n-C4:0) (EC 4.2.1.58), no gene assigned.
- But-2-enoyl-[acyl-carrier protein] + H+ + NADH → Butyryl-ACP (n-C4:0ACP) + NAD+ in the cytosol. Enoyl-[acyl-carrier-protein] reductase (NADH) (n-C4:0) (EC 2.3.1.-), encoded by WP_019875849.1 or WP_028984742.1.
- Butyryl-ACP (n-C4:0ACP) + H+ + Malonyl-[acyl-carrier protein] → 3-Oxohexanoyl-[acyl-carrier protein] + Acyl carrier protein + CO2 in the cytosol. 3-oxoacyl-[acyl-carrier-protein] synthase (n-C6:0) (EC 2.3.1.86), encoded by WP_019877850.1.
- 3-Oxohexanoyl-[acyl-carrier protein] + H+ + NADPH ⇌ (R)-3-Hydroxyhexanoyl-[acyl-carrier protein] + NADP+ in the cytosol. 3-oxoacyl-[acyl-carrier-protein] reductase (n-C6:0) (EC 2.3.1.86), encoded by WP_019873397.1 or WP_019873991.1 or WP_019874017.1 or WP_019874098.1 or WP_019874923.1 or WP_019875144.1 or WP_019877555.1.
- (R)-3-Hydroxyhexanoyl-[acyl-carrier protein] → H2O + Trans-Hex-2-enoyl-[acyl-carrier protein] in the cytosol. 3-hydroxyacyl-[acyl-carrier-protein] dehydratase (n-C6:0) (EC 4.2.1.59), no gene assigned.
- H+ + NADH + Trans-Hex-2-enoyl-[acyl-carrier protein] → Hexanoyl-ACP (n-C6:0ACP) + NAD+ in the cytosol. Enoyl-[acyl-carrier-protein] reductase (NADH) (n-C6:0) (EC 2.3.1.-), encoded by WP_019875849.1 or WP_028984742.1.
- H+ + Hexanoyl-ACP (n-C6:0ACP) + Malonyl-[acyl-carrier protein] → 3-Oxooctanoyl-[acyl-carrier protein] + Acyl carrier protein + CO2 in the cytosol. 3-oxoacyl-[acyl-carrier-protein] synthase (n-C8:0) (EC 2.3.1.86), encoded by WP_019877850.1.
- 3-Oxooctanoyl-[acyl-carrier protein] + H+ + NADPH ⇌ (R)-3-Hydroxyoctanoyl-[acyl-carrier protein] + NADP+ in the cytosol. 3-oxoacyl-[acyl-carrier-protein] reductase (n-C8:0) (EC 2.3.1.86), encoded by WP_019873397.1 or WP_019873991.1 or WP_019874017.1 or WP_019874098.1 or WP_019874923.1 or WP_019875144.1 or WP_019877555.1.
- (R)-3-Hydroxyoctanoyl-[acyl-carrier protein] → H2O + Trans-Oct-2-enoyl-[acyl-carrier protein] in the cytosol. 3-hydroxyacyl-[acyl-carrier-protein] dehydratase (n-C8:0) (EC 4.2.1.59), no gene assigned.
- H+ + NADH + Trans-Oct-2-enoyl-[acyl-carrier protein] → NAD+ + Octanoyl-ACP (n-C8:0ACP) in the cytosol. Enoyl-[acyl-carrier-protein] reductase (NADH) (n-C8:0) (EC 2.3.1.-), encoded by WP_019875849.1 or WP_028984742.1.
- H+ + Malonyl-[acyl-carrier protein] + Octanoyl-ACP (n-C8:0ACP) → 3-Oxodecanoyl-[acyl-carrier protein] + Acyl carrier protein + CO2 in the cytosol. 3-oxoacyl-[acyl-carrier-protein] synthase (n-C10:0) (EC 2.3.1.86), encoded by WP_019877850.1.
- 3-Oxodecanoyl-[acyl-carrier protein] + H+ + NADPH ⇌ (R)-3-Hydroxydecanoyl-[acyl-carrier protein] + NADP+ in the cytosol. 3-oxoacyl-[acyl-carrier-protein] reductase (n-C10:0) (EC 2.3.1.86), encoded by WP_019873397.1 or WP_019873991.1 or WP_019874017.1 or WP_019874098.1 or WP_019874923.1 or WP_019875144.1 or WP_019877555.1.
- (R)-3-Hydroxydecanoyl-[acyl-carrier protein] → H2O + Trans-Dec-2-enoyl-[acyl-carrier protein] in the cytosol. 3-hydroxyacyl-[acyl-carrier-protein] dehydratase (n-C10:0) (EC 4.2.1.59), no gene assigned.
- H+ + NADH + Trans-Dec-2-enoyl-[acyl-carrier protein] → Decanoyl-ACP (n-C10:0ACP) + NAD+ in the cytosol. Enoyl-[acyl-carrier-protein] reductase (NADH) (n-C10:0) (EC 2.3.1.-), encoded by WP_019875849.1 or WP_028984742.1.
- Decanoyl-ACP (n-C10:0ACP) + H+ + Malonyl-[acyl-carrier protein] → 3-Oxododecanoyl-[acyl-carrier protein] + Acyl carrier protein + CO2 in the cytosol. 3-oxoacyl-[acyl-carrier-protein] synthase (n-C12:0) (EC 2.3.1.86), encoded by WP_019877850.1.
- 3-Oxododecanoyl-[acyl-carrier protein] + H+ + NADPH ⇌ (R)-3-Hydroxydodecanoyl-[acyl-carrier protein] + NADP+ in the cytosol. 3-oxoacyl-[acyl-carrier-protein] reductase (n-C12:0) (EC 2.3.1.86), encoded by WP_019873397.1 or WP_019873991.1 or WP_019874017.1 or WP_019874098.1 or WP_019874923.1 or WP_019875144.1 or WP_019877555.1.
- (R)-3-Hydroxydodecanoyl-[acyl-carrier protein] → H2O + Trans-Dodec-2-enoyl-[acyl-carrier protein] in the cytosol. 3-hydroxyacyl-[acyl-carrier-protein] dehydratase (n-C12:0) (EC 4.2.1.59), no gene assigned.
- H+ + NADH + Trans-Dodec-2-enoyl-[acyl-carrier protein] → Dodecanoyl-ACP (n-C12:0ACP) + NAD+ in the cytosol. Enoyl-[acyl-carrier-protein] reductase (NADH) (n-C12:0) (EC 2.3.1.-), encoded by WP_019875849.1 or WP_028984742.1.
- Dodecanoyl-ACP (n-C12:0ACP) + H+ + Malonyl-[acyl-carrier protein] → 3-Oxotetradecanoyl-[acyl-carrier protein] + Acyl carrier protein + CO2 in the cytosol. 3-oxoacyl-[acyl-carrier-protein] synthase (n-C14:0) (EC 2.3.1.86), encoded by WP_019877850.1.
- 3-Oxotetradecanoyl-[acyl-carrier protein] + H+ + NADPH ⇌ (R)-3-Hydroxytetradecanoyl-[acyl-carrier protein] + NADP+ in the cytosol. 3-oxoacyl-[acyl-carrier-protein] reductase (n-C14:0) (EC 2.3.1.86), encoded by WP_019873397.1 or WP_019873991.1 or WP_019874017.1 or WP_019874098.1 or WP_019874923.1 or WP_019875144.1 or WP_019877555.1.
- (R)-3-Hydroxytetradecanoyl-[acyl-carrier protein] → H2O + Trans-Tetradec-2-enoyl-[acyl-carrier protein] in the cytosol. 3-hydroxyacyl-[acyl-carrier-protein] dehydratase (n-C14:0) (EC 4.2.1.59), no gene assigned.
- H+ + NADH + Trans-Tetradec-2-enoyl-[acyl-carrier protein] → Myristoyl-ACP (n-C14:0ACP) + NAD+ in the cytosol. Enoyl-[acyl-carrier-protein] reductase (NADH) (n-C14:0) (EC 2.3.1.-), encoded by WP_019875849.1 or WP_028984742.1.
- H+ + Malonyl-[acyl-carrier protein] + Myristoyl-ACP (n-C14:0ACP) → 3-Oxohexadecanoyl-[acyl-carrier protein] + Acyl carrier protein + CO2 in the cytosol. 3-oxoacyl-[acyl-carrier-protein] synthase (n-C16:0) (EC 2.3.1.86), encoded by WP_019877850.1.
- 3-Oxohexadecanoyl-[acyl-carrier protein] + H+ + NADPH ⇌ R-3-hydroxypalmitoyl-[acyl-carrier protein] + NADP+ in the cytosol. 3-oxoacyl-[acyl-carrier-protein] reductase (n-C16:0) (EC 2.3.1.86), encoded by WP_019873397.1 or WP_019873991.1 or WP_019874017.1 or WP_019874098.1 or WP_019874923.1 or WP_019875144.1 or WP_019877555.1.
- R-3-hydroxypalmitoyl-[acyl-carrier protein] → H2O + Trans-Hexadec-2-enoyl-[acyl-carrier protein] in the cytosol. 3-hydroxyacyl-[acyl-carrier-protein] dehydratase (n-C16:0) (EC 4.2.1.59), no gene assigned.
- H+ + NADH + Trans-Hexadec-2-enoyl-[acyl-carrier protein] → NAD+ + Palmitoyl-ACP (n-C16:0ACP) in the cytosol. Enoyl-[acyl-carrier-protein] reductase (NADH) (n-C16:0) (EC 1.3.1.9), encoded by WP_019875849.1 or WP_028984742.1.
- H+ + Malonyl-[acyl-carrier protein] + Palmitoyl-ACP (n-C16:0ACP) → 3-Oxooctadecanoyl-[acyl-carrier protein] + Acyl carrier protein + CO2 in the cytosol. 3-oxoacyl-[acyl-carrier-protein] synthase (n-C18:0) (EC 2.3.1.41), encoded by WP_019877850.1.
- 3-Oxooctadecanoyl-[acyl-carrier protein] + H+ + NADPH ⇌ (R)-3-Hydroxyoctadecanoyl-[acyl-carrier protein] + NADP+ in the cytosol. 3-oxoacyl-[acyl-carrier-protein] reductase (n-C18:0) (EC 1.1.1.100), encoded by WP_019873397.1 or WP_019873991.1 or WP_019874017.1 or WP_019874098.1 or WP_019874923.1 or WP_019875144.1 or WP_019877555.1.
- (R)-3-Hydroxyoctadecanoyl-[acyl-carrier protein] → H2O + Trans-octadec-2-enoyl-[acyl-carrier protein] in the cytosol. 3-hydroxyacyl-[acyl-carrier-protein] dehydratase (n-C18:0) (EC 4.2.1.61), no gene assigned.
- H+ + NADH + Trans-octadec-2-enoyl-[acyl-carrier protein] → NAD+ + Octadecanoyl-ACP (n-C18:0ACP) in the cytosol. Enoyl-[acyl-carrier-protein] reductase (NADH) (n-C18:0) (EC 1.3.1.9), encoded by WP_019875849.1 or WP_028984742.1.
- H+ + NADPH + Trans-octadec-2-enoyl-[acyl-carrier protein] → NADP+ + Octadecanoyl-ACP (n-C18:0ACP) in the cytosol. Enoyl-[acyl-carrier-protein] reductase (NADPH) (n-C18:0) (EC 1.3.1.10), encoded by WP_019875849.1.
- Acyl carrier protein + ATP + Tetradecanoate (n-C14:0) → AMP + Myristoyl-ACP (n-C14:0ACP) + Diphosphate in the cytosol. Acyl-[acyl-carrier-protein] synthetase (n-C14:0) (EC 6.2.1.20), encoded by WP_019874100.1.
- Acyl carrier protein + ATP + Tetradecenoate (n-C14:1) → AMP + Diphosphate + Cis-tetradec-7-enoyl-[acyl-carrier protein] (n-C14:1) in the cytosol. Acyl-[acyl-carrier-protein] synthetase  (n-C14:1) (EC 6.2.1.20), encoded by WP_019874100.1.
- H+ + Malonyl-[acyl-carrier protein] + Cis-tetradec-7-enoyl-[acyl-carrier protein] (n-C14:1) → 3-oxo-cis-palm-9-eoyl-[acyl-carrier protein] + Acyl carrier protein + CO2 in the cytosol. 3-oxoacyl-[acyl-carrier-protein] synthase (n-C16:1) (EC 2.3.1.41), encoded by WP_019877850.1.
- 3-oxo-cis-palm-9-eoyl-[acyl-carrier protein] + H+ + NADPH → (R)-3-hydroxy-cis-palm-9-eoyl-[acyl-carrier protein] + NADP+ in the cytosol. 3-oxoacyl-[acyl-carrier-protein] reductase (n-C16:1) (EC 1.1.1.100), encoded by WP_019873397.1 or WP_019873991.1 or WP_019874017.1 or WP_019874098.1 or WP_019874923.1 or WP_019875144.1 or WP_019877555.1.
- (R)-3-hydroxy-cis-palm-9-eoyl-[acyl-carrier protein] → H2O + Trans-3-cis-9-palmitoleoyl-[acyl-carrier protein] in the cytosol. 3-hydroxyacyl-[acyl-carrier-protein] dehydratase (n-C16:1) (EC 4.2.1.61), no gene assigned.
- H+ + NADH + Trans-3-cis-9-palmitoleoyl-[acyl-carrier protein] → Cis-hexadec-9-enoyl-[acyl-carrier protein] (n-C16:1) + NAD+ in the cytosol. Enoyl-[acyl-carrier-protein] reductase (NADH) (n-C16:1) (EC 1.3.1.9), encoded by WP_019875849.1 or WP_028984742.1.
- H+ + Cis-hexadec-9-enoyl-[acyl-carrier protein] (n-C16:1) + Malonyl-[acyl-carrier protein] → 3-oxo-cis-vacc-11-enoyl-[acyl-carrier protein] + Acyl carrier protein + CO2 in the cytosol. 3-oxoacyl-[acyl-carrier-protein] synthase (n-C18:1) (EC 2.3.1.179), encoded by WP_019877850.1.
- 3-oxo-cis-vacc-11-enoyl-[acyl-carrier protein] + H+ + NADPH → (R)-3-hydroxy-cis-vacc-11-enoyl-[acyl-carrier protein] + NADP+ in the cytosol. 3-oxoacyl-[acyl-carrier-protein] reductase (n-C18:1) (EC 1.1.1.100), encoded by WP_019873397.1 or WP_019873991.1 or WP_019874017.1 or WP_019874098.1 or WP_019874923.1 or WP_019875144.1 or WP_019877555.1.
- (R)-3-hydroxy-cis-vacc-11-enoyl-[acyl-carrier protein] → H2O + Trans-3-cis-11-vacceoyl-[acyl-carrier protein] in the cytosol. 3-hydroxyacyl-[acyl-carrier-protein] dehydratase (n-C18:1) (EC 4.2.1.61), no gene assigned.
- H+ + NADH + Trans-3-cis-11-vacceoyl-[acyl-carrier protein] → NAD+ + Cis-octadec-11-enoyl-[acyl-carrier protein] (n-C18:1) in the cytosol. Enoyl-[acyl-carrier-protein] reductase (NADH) (n-C18:1) (EC 1.3.1.9), encoded by WP_019875849.1 or WP_028984742.1.
- H+ + NADPH + Trans-3-cis-11-vacceoyl-[acyl-carrier protein] → NADP+ + Cis-octadec-11-enoyl-[acyl-carrier protein] (n-C18:1) in the cytosol. Enoyl-[acyl-carrier-protein] reductase (NADPH) (n-C18:1) (EC 1.3.1.10), encoded by WP_019875849.1.
- Acyl carrier protein + ATP + Hexadecanoate (n-C16:0) → AMP + Palmitoyl-ACP (n-C16:0ACP) + Diphosphate in the cytosol. Acyl-[acyl-carrier-protein] synthetase  (n-C16:0) (EC 6.2.1.20), encoded by WP_019874100.1.
- Acyl carrier protein + ATP + Hexadecenoate (n-C16:1) → AMP + Cis-hexadec-9-enoyl-[acyl-carrier protein] (n-C16:1) + Diphosphate in the cytosol. Acyl-[acyl-carrier-protein] synthetase  (n-C16:1), encoded by WP_019874100.1.
- H2O + Cis-hexadec-9-enoyl-[acyl-carrier protein] (n-C16:1) → Acyl carrier protein + H+ + Hexadecenoate (n-C16:1) in the cytosol. Fatty-acyl-ACP hydrolase (EC 3.1.2.14), no gene assigned.
- Acyl carrier protein + ATP + Octadecenoate (n-C18:1) → AMP + Cis-octadec-11-enoyl-[acyl-carrier protein] (n-C18:1) + Diphosphate in the cytosol. Acyl-[acyl-carrier-protein] synthetase  (n-C18:1), encoded by WP_019874100.1.
- Acyl carrier protein + ATP + Octadecanoate (n-C18:0) → AMP + Octadecanoyl-ACP (n-C18:0ACP) + Diphosphate in the cytosol. Acyl-[acyl-carrier-protein] synthetase  (n-C18:0) (EC 6.2.1.20), encoded by WP_019874100.1.
- Acyl carrier protein + ATP + Dodecanoate (n-C12:0) → AMP + Dodecanoyl-ACP (n-C12:0ACP) + Diphosphate in the cytosol. Acyl-[acyl-carrier-protein] synthetase  (n-C12:0) (EC 6.2.1.), encoded by WP_019874100.1.
- Acyl carrier protein + ATP + Decanoate (n-C10:0) → AMP + Decanoyl-ACP (n-C10:0ACP) + Diphosphate in the cytosol. Acyl-[acyl-carrier-protein] synthetase  (n-C10:0) (EC 6.2.1.20), encoded by WP_019874100.1.
- Acyl carrier protein + ATP + Octanoate (n-C8:0) → AMP + Octanoyl-ACP (n-C8:0ACP) + Diphosphate in the cytosol. Acyl-[acyl-carrier-protein] synthetase  (n-C8:0) (EC 6.2.1.), encoded by WP_019874100.1.
- H+ + NADPH + Trans-3-cis-9-palmitoleoyl-[acyl-carrier protein] → Cis-hexadec-9-enoyl-[acyl-carrier protein] (n-C16:1) + NADP+ in the cytosol. Enoyl-[acyl-carrier-protein] reductase (NADPH) (n-C16:1) (EC 1.3.1.10), encoded by WP_019875849.1.
- H2O + Cis-tetradec-7-enoyl-[acyl-carrier protein] (n-C14:1) → Acyl carrier protein + H+ + Tetradecenoate (n-C14:1) in the cytosol. Fatty-acyl-ACP hydrolase (EC 3.1.2.14), no gene assigned.
- H+ + NADPH + Trans-Hexadec-2-enoyl-[acyl-carrier protein] → NADP+ + Palmitoyl-ACP (n-C16:0ACP) in the cytosol. Enoyl-[acyl-carrier-protein] reductase (NADPH) (n-C16:0) (EC 1.3.1.10), encoded by WP_019875849.1.
- H+ + NADPH + Trans-Tetradec-2-enoyl-[acyl-carrier protein] → Myristoyl-ACP (n-C14:0ACP) + NADP+ in the cytosol. Enoyl-[acyl-carrier-protein] reductase (NADPH) (n-C14:0) (EC 2.3.1.86), encoded by WP_019875849.1.
- H+ + NADPH + Trans-Dodec-2-enoyl-[acyl-carrier protein] → Dodecanoyl-ACP (n-C12:0ACP) + NADP+ in the cytosol. Enoyl-[acyl-carrier-protein] reductase (NADPH) (n-C12:0) (EC 2.3.1.86), encoded by WP_019875849.1.
- H+ + NADPH + Trans-Dec-2-enoyl-[acyl-carrier protein] → Decanoyl-ACP (n-C10:0ACP) + NADP+ in the cytosol. Enoyl-[acyl-carrier-protein] reductase (NADPH) (n-C10:0) (EC 2.3.1.86), encoded by WP_019875849.1.
- Trans-Dec-2-enoyl-[acyl-carrier protein] ⇌ Cis-dec-3-enoyl-[acyl-carrier protein] (n-C10:1) in the cytosol. Trans-2-decenoyl-ACP isomerase, no gene assigned.
- Cis-dec-3-enoyl-[acyl-carrier protein] (n-C10:1) + H+ + Malonyl-[acyl-carrier protein] → 3-oxo-cis-dodec-5-enoyl-[acyl-carrier protein] + Acyl carrier protein + CO2 in the cytosol. 3-oxoacyl-[acyl-carrier-protein] synthase (n-C12:1) (EC 2.3.1.41), encoded by WP_019877850.1.
- 3-oxo-cis-dodec-5-enoyl-[acyl-carrier protein] + H+ + NADPH → (R)-3-hydroxy-cis-dodec-5-enoyl-[acyl-carrier protein] + NADP+ in the cytosol. 3-oxoacyl-[acyl-carrier-protein] reductase (n-C12:1) (EC 1.1.1.100), encoded by WP_019873397.1 or WP_019873991.1 or WP_019874017.1 or WP_019874098.1 or WP_019874923.1 or WP_019875144.1 or WP_019877555.1.
- (R)-3-hydroxy-cis-dodec-5-enoyl-[acyl-carrier protein] → H2O + Trans-3-cis-5-dodecenoyl-[acyl-carrier protein] in the cytosol. 3-hydroxyacyl-[acyl-carrier-protein] dehydratase (n-C12:1) (EC 4.2.1.61), no gene assigned.
- H+ + NADH + Trans-3-cis-5-dodecenoyl-[acyl-carrier protein] → Cis-dodec-5-enoyl-[acyl-carrier protein] (n-C12:1) + NAD+ in the cytosol. Enoyl-[acyl-carrier-protein] reductase (NADH) (n-C12:1) (EC 1.3.1.9), encoded by WP_019875849.1 or WP_028984742.1.
- Cis-dodec-5-enoyl-[acyl-carrier protein] (n-C12:1) + H+ + Malonyl-[acyl-carrier protein] → 3-oxo-cis-myristol-7-eoyl-[acyl-carrier protein] + Acyl carrier protein + CO2 in the cytosol. 3-oxoacyl-[acyl-carrier-protein] synthase (n-C14:1) (EC 2.3.1.41), encoded by WP_019877850.1.
- 3-oxo-cis-myristol-7-eoyl-[acyl-carrier protein] + H+ + NADPH → (R)-3-hydroxy-cis-myristol-7-eoyl-[acyl-carrier protein] + NADP+ in the cytosol. 3-oxoacyl-[acyl-carrier-protein] reductase (n-C14:1) (EC 1.1.1.100), encoded by WP_019873397.1 or WP_019873991.1 or WP_019874017.1 or WP_019874098.1 or WP_019874923.1 or WP_019875144.1 or WP_019877555.1.
- (R)-3-hydroxy-cis-myristol-7-eoyl-[acyl-carrier protein] → H2O + Trans-3-cis-7-myristoleoyl-[acyl-carrier protein] in the cytosol. 3-hydroxyacyl-[acyl-carrier-protein] dehydratase (n-C14:1) (EC 4.2.1.61), no gene assigned.
- H+ + NADH + Trans-3-cis-7-myristoleoyl-[acyl-carrier protein] → NAD+ + Cis-tetradec-7-enoyl-[acyl-carrier protein] (n-C14:1) in the cytosol. Enoyl-[acyl-carrier-protein] reductase (NADH) (n-C14:1) (EC 1.3.1.9), encoded by WP_019875849.1 or WP_028984742.1.
- H+ + NADPH + Trans-3-cis-7-myristoleoyl-[acyl-carrier protein] → NADP+ + Cis-tetradec-7-enoyl-[acyl-carrier protein] (n-C14:1) in the cytosol. Enoyl-[acyl-carrier-protein] reductase (NADPH) (n-C14:1) (EC 1.3.1.10), encoded by WP_019875849.1.
- H+ + NADPH + Trans-3-cis-5-dodecenoyl-[acyl-carrier protein] → Cis-dodec-5-enoyl-[acyl-carrier protein] (n-C12:1) + NADP+ in the cytosol. Enoyl-[acyl-carrier-protein] reductase (NADPH) (n-C12:1) (EC 1.3.1.10), encoded by WP_019875849.1.
- H+ + NADPH + Trans-Oct-2-enoyl-[acyl-carrier protein] → NADP+ + Octanoyl-ACP (n-C8:0ACP) in the cytosol. Enoyl-[acyl-carrier-protein] reductase (NADPH) (n-C8:0) (EC 2.3.1.86), encoded by WP_019875849.1.
- H+ + NADPH + Trans-Hex-2-enoyl-[acyl-carrier protein] → Hexanoyl-ACP (n-C6:0ACP) + NADP+ in the cytosol. Enoyl-[acyl-carrier-protein] reductase (NADPH) (n-C6:0) (EC 2.3.1.86), encoded by WP_019875849.1.
- But-2-enoyl-[acyl-carrier protein] + H+ + NADPH → Butyryl-ACP (n-C4:0ACP) + NADP+ in the cytosol. Enoyl-[acyl-carrier-protein] reductase (NADPH) (n-C4:0) (EC 2.3.1.86), encoded by WP_019875849.1.
- 2 D-Alanine + ATP ⇌ ADP + D-Alanyl-D-alanine + H+ + Phosphate in the cytosol. D-alanine-D-alanine ligase (reversible) (EC 6.3.2.4), encoded by WP_019876399.1.
- D-Alanyl-D-alanine + ATP + UDP-N-acetylmuramoyl-L-alanyl-D-gamma-glutamyl-meso-2,6-diaminopimelate → ADP + H+ + Phosphate + UDP-N-acetylmuramoyl-L-alanyl-D-glutamyl-meso-2,6-diaminopimeloyl-D-alanyl-D-alanine in the cytosol. UDP-N-acetylmuramoyl-L-alanyl-D-glutamyl-meso-2,6-diaminopimeloyl-D-alanyl-D-alanine synthetase (EC 6.3.2.10), encoded by WP_019877663.1.
- Undecaprenyl phosphate + UDP-N-acetylmuramoyl-L-alanyl-D-glutamyl-meso-2,6-diaminopimeloyl-D-alanyl-D-alanine → Undecaprenyl-diphospho-N-acetylmuramoyl-L-alanyl-D-glutamyl-meso-2,6-diaminopimeloyl-D-alanyl-D-alanine + UMP in the cytosol. Phospho-N-acetylmuramoyl-pentapeptide-transferase (meso-2,6-diaminopimelate) (EC 2.7.8.13), encoded by WP_019877662.1.
- UDP-N-acetyl-D-glucosamine + Undecaprenyl-diphospho-N-acetylmuramoyl-L-alanyl-D-glutamyl-meso-2,6-diaminopimeloyl-D-alanyl-D-alanine → H+ + Undecaprenyl-diphospho-N-acetylmuramoyl-(N-acetylglucosamine)-L-ala-D-glu-meso-2,6-diaminopimeloyl-D-ala-D-ala + UDP in the cytosol. UDP-N-acetylglucosamine-N-acetylmuramyl-(pentapeptide)pyrophosphoryl-undecaprenol N-acetylglucosamine transferase (EC 2.4.1.227), encoded by WP_019877659.1.
- Undecaprenyl-diphospho-N-acetylmuramoyl-(N-acetylglucosamine)-L-ala-D-glu-meso-2,6-diaminopimeloyl-D-ala-D-ala [cytosol] ⇌ Undecaprenyl-diphospho-N-acetylmuramoyl-(N-acetylglucosamine)-L-ala-D-glu-meso-2,6-diaminopimeloyl-D-ala-D-ala [extracellular space]. PBP substrate translocator, encoded by WP_019877133.1.
- ATP [cytosol] + CoA [cytosol] + Decanoate (n-C10:0) [periplasm] + H+ [periplasm] → AMP [cytosol] + Decanoyl-CoA (n-C10:0CoA) [cytosol] + H+ [cytosol] + Diphosphate [cytosol]. Fatty-acid-CoA ligase (decanoate transport via vectoral Co-A coupling), encoded by WP_019873019.1 or WP_019873555.1 or WP_019874042.1 or WP_019874935.1 or WP_019875435.1 or WP_019875456.1 or WP_019875883.1 or WP_084671734.1.
- Decanoyl-CoA (n-C10:0CoA) + H2O → CoA + Decanoate (n-C10:0) + H+ in the cytosol. Fatty-acid-CoA thioesterase (decanoate) (EC 3.1.2.2), encoded by WP_019878109.1.
- ATP [cytosol] + CoA [cytosol] + Dodecanoate (n-C12:0) [periplasm] + H+ [periplasm] → AMP [cytosol] + Dodecanoyl-CoA (n-C12:0CoA) [cytosol] + H+ [cytosol] + Diphosphate [cytosol]. Fatty-acid-CoA ligase (dodecanoate transport via vectoral Co-A coupling), encoded by WP_019873019.1 or WP_019873555.1 or WP_019874042.1 or WP_019874935.1 or WP_019875435.1 or WP_019875456.1 or WP_019875883.1 or WP_084671734.1.
- Dodecanoyl-CoA (n-C12:0CoA) + H2O → CoA + Dodecanoate (n-C12:0) + H+ in the cytosol. Fatty-acid-CoA thioesterase (dodecanoate) (EC 3.1.2.2), encoded by WP_019878109.1.
- ATP [cytosol] + CoA [cytosol] + H+ [periplasm] + Tetradecanoate (n-C14:0) [periplasm] → AMP [cytosol] + H+ [cytosol] + Diphosphate [cytosol] + Tetradecanoyl-CoA (n-C14:0CoA) [cytosol]. Fatty-acid-CoA ligase (tetradecanoate transport via vectoral Co-A coupling), encoded by WP_019873019.1 or WP_019873555.1 or WP_019874042.1 or WP_019874935.1 or WP_019875435.1 or WP_019875456.1 or WP_019875883.1 or WP_084671734.1.
- H2O + Tetradecanoyl-CoA (n-C14:0CoA) → CoA + H+ + Tetradecanoate (n-C14:0) in the cytosol. Fatty-acid-CoA thioesterase (tetradecanoate) (EC 3.1.2.2), encoded by WP_019878109.1.
- ATP [cytosol] + CoA [cytosol] + H+ [periplasm] + Tetradecenoate (n-C14:1) [periplasm] → AMP [cytosol] + H+ [cytosol] + Diphosphate [cytosol] + Tetradecenoyl-CoA (n-C14:1CoA) [cytosol]. Fatty-acid-CoA ligase (tetradecenoate transport via vectoral Co-A coupling), encoded by WP_019873019.1 or WP_019873555.1 or WP_019874042.1 or WP_019874935.1 or WP_019875435.1 or WP_019875456.1 or WP_019875883.1.
- H2O + Tetradecenoyl-CoA (n-C14:1CoA) → CoA + H+ + Tetradecenoate (n-C14:1) in the cytosol. Fatty-acid-CoA thioesterase (tetradecenoate), encoded by WP_019878109.1.
- ATP [cytosol] + CoA [cytosol] + H+ [periplasm] + Hexadecanoate (n-C16:0) [periplasm] → AMP [cytosol] + H+ [cytosol] + Palmitoyl-CoA (n-C16:0CoA) [cytosol] + Diphosphate [cytosol]. Fatty-acid-CoA ligase (hexadecanoate transport via vectoral Co-A coupling), encoded by WP_019873019.1 or WP_019873555.1 or WP_019874042.1 or WP_019874935.1 or WP_019875435.1 or WP_019875456.1 or WP_019875883.1 or WP_084671734.1.
- H2O + Palmitoyl-CoA (n-C16:0CoA) → CoA + H+ + Hexadecanoate (n-C16:0) in the cytosol. Fatty-acid-CoA thioesterase (hexadecanoate) (EC 3.1.2.22), encoded by WP_019878109.1.
- ATP [cytosol] + CoA [cytosol] + H+ [periplasm] + Hexadecenoate (n-C16:1) [periplasm] → AMP [cytosol] + H+ [cytosol] + Hexadecenoyl-CoA (n-C16:1CoA) [cytosol] + Diphosphate [cytosol]. Fatty-acid-CoA ligase (hexadecenoate transport via vectoral Co-A coupling), encoded by WP_019873019.1 or WP_019873555.1 or WP_019874042.1 or WP_019874935.1 or WP_019875435.1 or WP_019875456.1 or WP_019875883.1.
- H2O + Hexadecenoyl-CoA (n-C16:1CoA) → CoA + H+ + Hexadecenoate (n-C16:1) in the cytosol. Fatty-acid-CoA thioesterase (hexadecenoate), encoded by WP_019878109.1.
- ATP [cytosol] + CoA [cytosol] + H+ [periplasm] + Octadecanoate (n-C18:0) [periplasm] → AMP [cytosol] + H+ [cytosol] + Diphosphate [cytosol] + Stearoyl-CoA (n-C18:0CoA) [cytosol]. Fatty-acid-CoA ligase (octadecanoate transport via vectoral Co-A coupling), encoded by WP_019873019.1 or WP_019873555.1 or WP_019874042.1 or WP_019874935.1 or WP_019875435.1 or WP_019875456.1 or WP_019875883.1.
- H2O + Stearoyl-CoA (n-C18:0CoA) → CoA + H+ + Octadecanoate (n-C18:0) in the cytosol. Fatty-acid-CoA thioesterase (octadecanoate) (EC 3.1.2.2), encoded by WP_019878109.1.
- ATP [cytosol] + CoA [cytosol] + H+ [periplasm] + Octadecenoate (n-C18:1) [periplasm] → AMP [cytosol] + H+ [cytosol] + Octadecenoyl-CoA (n-C18:1CoA) [cytosol] + Diphosphate [cytosol]. Fatty-acid-CoA ligase (octadecenoate transport via vectoral Co-A coupling), encoded by WP_019873019.1 or WP_019873555.1 or WP_019874042.1 or WP_019874935.1 or WP_019875435.1 or WP_019875456.1 or WP_019875883.1.
- H2O + Octadecenoyl-CoA (n-C18:1CoA) → CoA + H+ + Octadecenoate (n-C18:1) in the cytosol. Fatty-acid-CoA thioesterase (octadecenoate), encoded by WP_019878109.1.
- ATP [cytosol] + CoA [cytosol] + H+ [periplasm] + Hexanoate (n-C6:0) [periplasm] → AMP [cytosol] + H+ [cytosol] + Hexanoyl-CoA (n-C6:0CoA) [cytosol] + Diphosphate [cytosol]. Fatty-acid-CoA ligase (hexanoate transport via vectoral Co-A coupling), encoded by WP_019873019.1 or WP_019873555.1 or WP_019874042.1 or WP_019874935.1 or WP_019875435.1 or WP_019875456.1 or WP_019875883.1 or WP_084671734.1.
- H2O + Hexanoyl-CoA (n-C6:0CoA) → CoA + H+ + Hexanoate (n-C6:0) in the cytosol. Fatty-acid-CoA thioesterase (hexanoate), encoded by WP_019878109.1.
- ATP [cytosol] + CoA [cytosol] + H+ [periplasm] + Octanoate (n-C8:0) [periplasm] → AMP [cytosol] + H+ [cytosol] + Octanoyl-CoA (n-C8:0CoA) [cytosol] + Diphosphate [cytosol]. Fatty-acid-CoA ligase (octanoate transport via vectoral Co-A coupling), encoded by WP_019873019.1 or WP_019873555.1 or WP_019874042.1 or WP_019874935.1 or WP_019875435.1 or WP_019875456.1 or WP_019875883.1 or WP_084671734.1.
- H2O + Octanoyl-CoA (n-C8:0CoA) → CoA + H+ + Octanoate (n-C8:0) in the cytosol. Fatty-acid-CoA thioesterase (octanoate), encoded by WP_019878109.1.
- Acetyl-CoA + D-Glucosamine 1-phosphate → N-Acetyl-D-glucosamine 1-phosphate + CoA + H+ in the cytosol. Glucosamine-1-phosphate N-acetyltransferase (EC 2.3.1.157), encoded by WP_051098267.1.
- N-Acetyl-D-glucosamine 1-phosphate + H+ + UTP → Diphosphate + UDP-N-acetyl-D-glucosamine in the cytosol. UDP-N-acetylglucosamine diphosphorylase (EC 2.7.7.23), encoded by WP_051098267.1.
- Phosphoenolpyruvate + UDP-N-acetyl-D-glucosamine → Phosphate + UDP-N-acetyl-3-O-(1-carboxyvinyl)-D-glucosamine in the cytosol. UDP-N-acetylglucosamine 1-carboxyvinyltransferase (EC 2.5.1.7), encoded by WP_019876306.1.
- H+ + NADPH + UDP-N-acetyl-3-O-(1-carboxyvinyl)-D-glucosamine → NADP+ + UDP-N-acetylmuramate in the cytosol. UDP-N-acetylenolpyruvoylglucosamine reductase (EC 1.3.1.98), encoded by WP_019875511.1.
- L-Alanine + ATP + UDP-N-acetylmuramate → ADP + H+ + Phosphate + UDP-N-acetylmuramoyl-L-alanine in the cytosol. UDP-N-acetylmuramoyl-L-alanine synthetase (EC 6.3.2.8), encoded by WP_019877657.1.
- ATP + D-Glutamate + UDP-N-acetylmuramoyl-L-alanine → ADP + H+ + Phosphate + UDP-N-acetylmuramoyl-L-alanyl-D-glutamate in the cytosol. UDP-N-acetylmuramoyl-L-alanyl-D-glutamate synthetase (EC 6.3.2.9), encoded by WP_019877661.1.
- Meso-2,6-Diaminoheptanedioate + ATP + UDP-N-acetylmuramoyl-L-alanyl-D-glutamate → ADP + H+ + Phosphate + UDP-N-acetylmuramoyl-L-alanyl-D-gamma-glutamyl-meso-2,6-diaminopimelate in the cytosol. UDP-N-acetylmuramoyl-L-alanyl-D-glutamyl-meso-2,6-diaminopimelate synthetase (EC 6.3.2.13), encoded by WP_019877666.1.
- CTP + D-Glucose 1-phosphate + H+ ⇌ Diphosphate + CDP-glucose in the cytosol. Alpha-D-glucose cytidylyltransferase (EC 2.7.7.33), encoded by WP_019877471.1.
- CDP-glucose → H2O + CDP-4-dehydro-6-deoxy-D-glucose in the cytosol. CDP glucose 4 6 dehydratase (EC 4.2.1.45), no gene assigned.
- H+ + NADH + CDP-4-dehydro-6-deoxy-D-glucose → H2O + NAD+ + CDP-4-dehydro-3-6-dideoxy-D-glucose in the cytosol. CDP 4 dehydro 6 deoxyglucose reductase, no gene assigned.
- H+ + NADH + CDP-4-dehydro-3-6-dideoxy-D-glucose → NAD+ + CDP-abequose in the cytosol. CDP abequose synthase, no gene assigned.
- DTTP + D-Glucose 1-phosphate + H+ → DTDPglucose + Diphosphate in the cytosol. Glucose-1-phosphate thymidylyltransferase (EC 2.7.7.24), encoded by WP_019877471.1 or WP_084670807.1.
- DTDPglucose → DTDP-4-dehydro-6-deoxy-D-glucose + H2O in the cytosol. DTDPglucose 4,6-dehydratase (EC 4.2.1.46), encoded by WP_019877473.1 or WP_019877496.1 or WP_084670938.1.
- DTDP-4-dehydro-6-deoxy-D-glucose → DTDP-4-dehydro-6-deoxy-L-mannose in the cytosol. DTDP-4-dehydrorhamnose 3,5-epimerase (EC 5.1.3.13), encoded by WP_019877475.1.
- DTDP-4-dehydro-6-deoxy-L-mannose + H+ + NADPH → DTDP-L-rhamnose + NADP+ in the cytosol. DTDP-4-dehydrorhamnose reductase (EC 1.1.1.133), no gene assigned.
- D-Glucose 1-phosphate + H+ + UTP → Diphosphate + UDPglucose in the cytosol. UTP-glucose-1-phosphate uridylyltransferase (irreversible) (EC 2.7.7.9), encoded by WP_019873309.1.
- H2O + 2 NAD+ + UDPglucose → 3 H+ + 2 NADH + UDP-D-glucuronate in the cytosol. UDPglucose 6-dehydrogenase (EC 1.1.1.22), encoded by WP_019878152.1 or WP_033384837.1.
- D-Fructose 6-phosphate + L-Glutamine → D-Glucosamine 6-phosphate + L-Glutamate in the cytosol. Glutamine-fructose-6-phosphate transaminase (EC 2.6.1.16), encoded by WP_019875582.1.
- D-Glucosamine 1-phosphate ⇌ D-Glucosamine 6-phosphate in the cytosol. Phosphoglucosamine mutase (EC 5.4.2.10), encoded by WP_033385199.1.
- D-Glutamate ⇌ L-Glutamate in the cytosol. Glutamate racemase (EC 5.1.1.3), encoded by WP_033385201.1.
- H2O + 1D-myo-Inositol 1-phosphate → Myo-Inositol + Phosphate in the cytosol. Myo-inositol 1-phosphatase (EC 3.1.3.25), encoded by WP_019876155.1 or WP_019876839.1.
- Acetyl-CoA + Undecaprenyl diphosphate galactose-rhamnose-mannose-abequose → CoA + Undecaprenyl diphosphate galactose-rhamnose-mannose-abequose-acetyl in the cytosol. O-antigen Acetyl-Transferase, no gene assigned.
- H2O + Undecaprenyl diphosphate → H+ + Phosphate + Undecaprenyl phosphate in the cytosol. Undecaprenyl-diphosphatase, encoded by WP_084671375.1.
- GDP-D-mannose + H2O → GMP + 2 H+ + D-Mannose 1-phosphate in the cytosol. GDP-mannose phyrophosphatase (EC 3.6.1.21), no gene assigned.
- GDP + H+ + D-Mannose 1-phosphate → GDP-D-mannose + Phosphate in the cytosol. Mannose-1-phosphate guanylyltransferase (GDP) (EC 2.7.7.22), encoded by WP_019872735.1 or WP_019877495.1.

Genes: WP_019873397.1, WP_019873991.1, WP_019874017.1, WP_019874098.1, WP_019874923.1, WP_019875144.1, WP_019877555.1, WP_019877850.1, WP_019874100.1, WP_019876399.1, WP_019875849.1, WP_028984742.1, WP_019878109.1, WP_019873019.1, WP_019873555.1, WP_019874042.1, WP_019874935.1, WP_019875435.1, WP_019875456.1, WP_019875883.1, WP_084671734.1, WP_051098267.1, WP_019877471.1, WP_084670807.1, WP_019873309.1, WP_019875582.1, WP_033385201.1, WP_019872735.1, WP_019877495.1, WP_019876155.1, WP_019876839.1, WP_019877662.1, WP_033385199.1, WP_019877475.1, WP_019877473.1, WP_019877496.1, WP_084670938.1, WP_019877666.1, WP_019877133.1, WP_019876306.1, WP_019877659.1, WP_019877661.1, WP_019877657.1, WP_019875511.1, WP_084671375.1, WP_019878152.1, WP_033384837.1, WP_019877663.1